# Carbapenem biosynthesis - Brevundimonas vitis
KEGG pathway bvit00332
Organism: Brevundimonas vitis (Prokaryotes > Bacteria > Alphaproteobacteria > Brevundimonas)
Projected from a reference pathway through KEGG orthologs, so not all of it need apply to this organism.
Class: Metabolism > Biosynthesis of other secondary metabolites

## Reactions
* L-Glutamate => L-Glutamyl 5-phosphate. ATP + L-Glutamate <=> ADP + L-Glutamyl 5-phosphate (R00239, EC 2.7.2.11). Catalysed by glutamate 5-kinase: JIP62_11805.
* L-Glutamyl 5-phosphate => L-Glutamate 5-semialdehyde. L-Glutamate 5-semialdehyde + Orthophosphate + NADP+ <=> L-Glutamyl 5-phosphate + NADPH + H+ (R03313, EC 1.2.1.41). Catalysed by glutamate-5-semialdehyde dehydrogenase: JIP62_11800.
